Organism: Aurantimonas endophytica. Proteins placed by automatic annotation (unreviewed entries).

Sub-pathway: pyridoxine 5'-phosphate from D-erythrose 4-phosphate
Step 4 of 5: 4-hydroxythreonine-4-phosphate dehydrogenase (EC 1.1.1.262). Genes: pdxA (GGR03_000074, A0A7W6H9L0)
  4-(phosphooxy)-L-threonine + NAD(+) = 3-amino-2-oxopropyl phosphate + CO2 + NADH [RHEA:32275]
Step 5 of 5: pyridoxine 5'-phosphate synthase (EC 2.6.99.2). Genes: pdxJ (GGR03_001286, A0A7W6MNU3)
  3-amino-2-oxopropyl phosphate + 1-deoxy-D-xylulose 5-phosphate = pyridoxine 5'-phosphate + phosphate + 2 H2O + H(+) [RHEA:15265]

Pathway: pyridoxine 5'-phosphate biosynthesis (cofactor biosynthesis) in Aurantimonas endophytica.
